# Cell cycle organisation > mitosis and meiosis > meiotic recombination > meiotic initiation > chromosome axis protein (ASY4)

Organism: Citrus clementina
Source: MapMan bin assignment (PLAZA 5.0)

Genes assigned to this bin (1):
- LOC18053518 (uncharacterized LOC18053518)

Identifier: 13.3.5.1.6
Parent bin: Cell cycle organisation > mitosis and meiosis > meiotic recombination > meiotic initiation
